Cell cycle organisation > cytokinesis > phragmoplast microtubule organization > microtubule-associated protein (MAP65-2)
Malus domestica, MapMan bin assignment (PLAZA 5.0)

Identifier: 13.4.3.6
Parent bin: Cell cycle organisation > cytokinesis > phragmoplast microtubule organization

Genes assigned to this bin (2):
- MD03G1193200
- MD11G1209400
